Pentose phosphate pathway in Methylosarcina lacus LW14
Subsystem of EMBL GEMs Methylosarcina lacus LW14, a genome-scale metabolic model of Methylosarcina lacus LW14. It holds 14 reactions and 16 genes.
The model file names no subsystems; reactions are grouped by the subsystem or pathway that their identifiers have in BiGG, VMH, KEGG or MetaCyc, so a group may be only a fragment of its pathway.

reaction | equation | compartment | EC | gene rule | PMID
Glucose 6-phosphate dehydrogenase | D-Glucose 6-phosphate + Nicotinamide adenine dinucleotide phosphate ⇌ 6-phospho-D-glucono-1,5-lactone + H+ + Nicotinamide adenine dinucleotide phosphate - reduced | cytosol | 1.1.1.49 | WP_024297742.1 or WP_024298786.1 or WP_024299057.1 | -
6-phosphogluconolactonase | 6-phospho-D-glucono-1,5-lactone + H2O → 6-Phospho-D-gluconate + H+ | cytosol | 3.1.1.31 | WP_024299056.1 | -
6-phosphogluconate dehydratase | 6-Phospho-D-gluconate → 2-Dehydro-3-deoxy-D-gluconate 6-phosphate + H2O | cytosol | 4.2.1.12 | WP_024298787.1 | -
2-dehydro-3-deoxy-phosphogluconate aldolase | 2-Dehydro-3-deoxy-D-gluconate 6-phosphate → Glyceraldehyde 3-phosphate + Pyruvate | cytosol | 4.1.2.55 | WP_024299065.1 | -
Transaldolase | Glyceraldehyde 3-phosphate + Sedoheptulose 7-phosphate ⇌ D-Erythrose 4-phosphate + D-Fructose 6-phosphate | cytosol | 2.2.1.2 | WP_024299557.1 | -
Sedoheptulose 1,7-bisphosphate D-glyceraldehyde-3-phosphate-lyase | Sedoheptulose 1,7-bisphosphate ⇌ Dihydroxyacetone phosphate + D-Erythrose 4-phosphate | cytosol | 4.1.2.13 | WP_024299558.1 | -
Transketolase | D-Erythrose 4-phosphate + D-Xylulose 5-phosphate ⇌ D-Fructose 6-phosphate + Glyceraldehyde 3-phosphate | cytosol | 2.2.1.1 | WP_024298341.1 or WP_024299554.1 | -
Transketolase | Alpha-D-Ribose 5-phosphate + D-Xylulose 5-phosphate ⇌ Glyceraldehyde 3-phosphate + Sedoheptulose 7-phosphate | cytosol | 2.2.1.1 | WP_024298341.1 or WP_024299554.1 | -
Phosphofructokinase (s7p) | ATP + Sedoheptulose 7-phosphate → ADP + H+ + Sedoheptulose 1,7-bisphosphate | cytosol | 2.7.1.11 | WP_024298437.1 | -
Phosphogluconate dehydrogenase | 6-Phospho-D-gluconate + Nicotinamide adenine dinucleotide phosphate → CO2 + Nicotinamide adenine dinucleotide phosphate - reduced + D-Ribulose 5-phosphate | cytosol | 1.1.1.44 | WP_024297743.1 or WP_024299058.1 | -
Ribulose 5-phosphate 3-epimerase | D-Ribulose 5-phosphate ⇌ D-Xylulose 5-phosphate | cytosol | 5.1.3.1 | WP_084480161.1 | -
Ribose-5-phosphate isomerase | Alpha-D-Ribose 5-phosphate ⇌ D-Ribulose 5-phosphate | cytosol | 5.3.1.6 | WP_024297273.1 or WP_024298538.1 | -
Glucose 6 phosphate isomerase | D-Glucose 6-phosphate ⇌ Beta D glucose 6 phosphate | cytosol | 5.3.1.9 | - | -
Beta-D-Glucose-6-phosphate NADP+ 1-oxoreductase | Nicotinamide adenine dinucleotide phosphate + Beta D glucose 6 phosphate → 6-phospho-D-glucono-1,5-lactone + H+ + Nicotinamide adenine dinucleotide phosphate - reduced | cytosol | 1.1.1.49 | WP_024299057.1 | -